Oxidative phosphorylation - Lineus longissimus (bootlace worm)
KEGG pathway llon00190
Organism: Lineus longissimus (bootlace worm) (Eukaryotes > Animals > other Protostomes > Ribbon worms)
Derived from the reference map by orthology, which does not show that the pathway is active here.
Class: Metabolism > Energy metabolism

## Reactions
  Succinate + Quinone => Fumarate + Hydroquinone. Quinone + Succinate <=> Hydroquinone + Fumarate (R02164, EC 1.3.5.1). Catalysed by succinate dehydrogenase (ubiquinone) flavoprotein subunit: 135502915; succinate dehydrogenase (ubiquinone) iron-sulfur subunit: 135496907; succinate dehydrogenase (ubiquinone) cytochrome b560 subunit: 135501995, 135502348; succinate dehydrogenase (ubiquinone) membrane anchor subunit: 135502282.
  Ubiquinone + NADH + H+ => Ubiquinol + NAD+. Ubiquinone + NADH + H+ + 4 H+ <=> Ubiquinol + NAD+ + 4 H+ (R11945, EC 7.1.1.2). Catalysed by NADH dehydrogenase (ubiquinone) Fe-S protein 1: 135500545; NADH dehydrogenase (ubiquinone) Fe-S protein 2: 135502014; NADH dehydrogenase (ubiquinone) Fe-S protein 3: 135495863; NADH dehydrogenase (ubiquinone) Fe-S protein 7: 135501736; NADH dehydrogenase (ubiquinone) Fe-S protein 8: 135502554; NADH dehydrogenase (ubiquinone) flavoprotein 1: 135503170; NADH dehydrogenase (ubiquinone) flavoprotein 2: 135495670.
  Ubiquinone + Succinate <=> Ubiquinol + Fumarate (R13223, EC 1.3.5.1). Catalysed by succinate dehydrogenase (ubiquinone) flavoprotein subunit: 135502915; succinate dehydrogenase (ubiquinone) iron-sulfur subunit: 135496907.

## Other genes on the map
  135483937: NADH dehydrogenase [ubiquinone] iron-sulfur protein 4, mitochondrial-like [K03937]
  135486871: NADH dehydrogenase [ubiquinone] iron-sulfur protein 5-like [K03938]
  135495967: NADH dehydrogenase [ubiquinone] iron-sulfur protein 6, mitochondrial-like [K03939]
  135493207: NADH dehydrogenase [ubiquinone] 1 alpha subcomplex subunit 2-like [K03946]
  135498303: cytochrome c oxidase subunit NDUFA4-like [K03948]
  135491276: NADH dehydrogenase [ubiquinone] 1 alpha subcomplex subunit 5-like [K03949]
  135486844: NADH dehydrogenase [ubiquinone] 1 alpha subcomplex subunit 6-like [K03950]
  135486301: NADH dehydrogenase [ubiquinone] 1 alpha subcomplex subunit 7-like [K03951]
  135497887: NADH dehydrogenase [ubiquinone] 1 alpha subcomplex subunit 8-like [K03952]
  135492688: NADH dehydrogenase [ubiquinone] 1 alpha subcomplex subunit 9, mitochondrial-like [K03953]
  135500318: NADH dehydrogenase [ubiquinone] 1 alpha subcomplex subunit 10, mitochondrial-like [K03954]
  135497884: acyl carrier protein, mitochondrial-like isoform X1 [K03955]
  135486607: NADH dehydrogenase [ubiquinone] 1 alpha subcomplex subunit 11-like [K03956]
  135491323: probable NADH dehydrogenase [ubiquinone] 1 alpha subcomplex subunit 12 [K11352]
  135483211: NADH dehydrogenase [ubiquinone] 1 alpha subcomplex subunit 13-like [K11353]
  135488310: NADH dehydrogenase [ubiquinone] 1 beta subcomplex subunit 2, mitochondrial-like [K03958]
  135499695: NADH dehydrogenase [ubiquinone] 1 beta subcomplex subunit 3-like [K03959]
  135487956: NADH dehydrogenase [ubiquinone] 1 beta subcomplex subunit 4-like [K03960]
  135496670: NADH dehydrogenase [ubiquinone] 1 beta subcomplex subunit 5, mitochondrial-like [K03961]
  135486398: uncharacterized protein LOC135486398 [K03962]
  135488169: NADH dehydrogenase [ubiquinone] 1 beta subcomplex subunit 8, mitochondrial-like [K03964]
  135495883: NADH dehydrogenase [ubiquinone] 1 beta subcomplex subunit 9-like isoform X1 [K03965]
  135492814: NADH dehydrogenase [ubiquinone] 1 beta subcomplex subunit 10-like [K03966]
  135491284: NADH dehydrogenase [ubiquinone] 1 beta subcomplex subunit 11, mitochondrial-like [K11351]
  135483708: probable NADH dehydrogenase [K03885; EC 1.6.5.9]
  135495601: cytochrome b-c1 complex subunit Rieske, mitochondrial-like [K00411; EC 7.1.1.8]
  135495634: cytochrome c1, heme protein, mitochondrial-like [K00413]
  135486877: cytochrome b-c1 complex subunit 2, mitochondrial-like [K00415]
  135486269: cytochrome b-c1 complex subunit 6, mitochondrial-like [K00416]
  135502996: cytochrome b-c1 complex subunit 7-like [K00417]
  135493376: cytochrome b-c1 complex subunit 8-like [K00418]
  135485858: protoheme IX farnesyltransferase, mitochondrial-like [K02257; EC 2.5.1.141]
  135495510: cytochrome c oxidase subunit 4 isoform 1, mitochondrial-like [K02263]
  135499379: cytochrome c oxidase subunit 5A, mitochondrial-like [K02264]
  135486196: cytochrome c oxidase subunit 5B, mitochondrial-like [K02265]
  135483117: cytochrome c oxidase subunit 6A2, mitochondrial-like [K02266]
  135498074: cytochrome c oxidase subunit 6B1-like [K02267]
  135486509: cytochrome c oxidase subunit 6C-like [K02268]
  135484976: uncharacterized protein LOC135484976 [K02270]
  135485064: uncharacterized protein LOC135485064 [K02270]
  135493198: cytochrome c oxidase assembly protein COX11, mitochondrial-like [K02258]
  135489068: heme [K02259; EC 1.17.99.9]
  135490963: cytochrome c-like [K08738]
  135500249: cytochrome c, testis-specific-like [K08738]
  135483051: ATP synthase subunit alpha, mitochondrial-like [K02132]
  135500222: ATP synthase subunit beta, mitochondrial [K02133; EC 7.1.2.2]
  135490816: ATP synthase subunit gamma, mitochondrial-like [K02136]
  135486264: ATP synthase subunit delta, mitochondrial-like [K02134]
  135488691: ATP synthase subunit O, mitochondrial-like [K02137]
  135487762: ATP synthase subunit b, mitochondrial-like [K02127]
  135497800: ATP synthase lipid-binding protein, mitochondrial-like [K02128]
  135492429: ATP synthase subunit d, mitochondrial-like [K02138]
  135489495: ATP synthase subunit e, mitochondrial-like [K02129]
  135499000: putative ATP synthase subunit f, mitochondrial [K02130]
  135502381: ATP synthase subunit g, mitochondrial-like [K02140]
  135502559: ATP synthase-coupling factor 6, mitochondrial-like [K02131]
  135501993: V-type proton ATPase catalytic subunit [K02145; EC 7.1.2.2]
  135488908: V-type proton ATPase subunit [K02147]
  135492193: V-type proton ATPase subunit [K02148]

## Modules complete in this genome
  NADH dehydrogenase (ubiquinone) Fe-S protein/flavoprotein complex, mitochondria (M00143)
  Succinate dehydrogenase (ubiquinone) (M00148)
